Amino acid metabolism > biosynthesis > aspartate family > aspartate-derived amino acids > lysine > hydroxy-tetrahydrodihydrodipicolinate synthase
Brassica rapa, MapMan bin assignment (PLAZA 5.0)

Identifier: 4.1.2.2.3.1
Parent bin: Amino acid metabolism > biosynthesis > aspartate family > aspartate-derived amino acids > lysine

Genes assigned to this bin (4):
BraA04t15856Z BraA04t18844Z BraA05t19517Z BraA09t40737Z
